A KEGG organism pathway
Organism: Dipodomys spectabilis (banner-tailed kangaroo rat) (Eukaryotes > Animals > Mammals > Rodents)
The steps and any description are KEGG's general ones. This genome's genes are matched to them by orthology.

[Reaction sequence 1]
Step 1: sn-Glycerol 3-phosphate => 1-Acyl-sn-glycerol 3-phosphate. sn-Glycerol 3-phosphate + Acyl-CoA <=> 1-Acyl-sn-glycerol 3-phosphate + CoA (R00851, EC 2.3.1.15). Catalysed by glycerol-3-phosphate O-acyltransferase 1/2: Gpam (122116024), Gpat2 (122121311); glycerol-3-phosphate O-acyltransferase 3/4: Gpat3 (122097864), Gpat4 (122107634).
Step 2: 1-Acyl-sn-glycerol 3-phosphate => Phosphatidate. Phosphatidate + CoA <=> 1-Acyl-sn-glycerol 3-phosphate + Acyl-CoA (R02241, EC 2.3.1.51). Catalysed by lysophosphatidate acyltransferase: Agpat2 (122108993), Agpat1 (122111056); lysocardiolipin and lysophospholipid acyltransferase: Lclat1 (122122479); lysophospholipid acyltransferase 1/2: Mboat1 (122106979), Mboat2 (122108814); lysophosphatidic acid acyltransferase / lysophosphatidylinositol acyltransferase: Agpat3 (122114262), Agpat4 (122116097); lysophosphatidiate acyltransferase: Agpat5 (122125266).
Step 3: Phosphatidate => 1,2-Diacyl-sn-glycerol. Phosphatidate + H2O <=> 1,2-Diacyl-sn-glycerol + Orthophosphate (R02239, EC 3.1.3.4). Catalysed by phospholipid phosphatase: Plpp1 (122117126), 122122707, Plpp2 (122122805), Plpp3 (122124500); phosphatidate phosphatase LPIN: Lpin2 (122104436), Lpin1 (122108805), Lpin3 (122120282); diacylglycerol diphosphate phosphatase / phosphatidate phosphatase: Plpp5 (122107626), Plpp4 (122126842).
Step 4: 1,2-Diacyl-sn-glycerol => Triacylglycerol. Triacylglycerol + CoA <=> 1,2-Diacyl-sn-glycerol + Acyl-CoA (R02251, EC 2.3.1.20). Catalysed by diacylglycerol O-acyltransferase 1: Dgat1 (122098871); diacylglycerol O-acyltransferase 2: Dgat2 (122116390).

[Reaction sequence 2]
Step 1: Triacylglycerol => 1,2-Diacyl-sn-glycerol. Triacylglycerol + H2O <=> 1,2-Diacyl-sn-glycerol + Fatty acid (R02250, EC 3.1.1.3). Catalysed by bile salt-stimulated lipase: Cel (122108983); patatin-like phospholipase domain-containing protein 3: Pnpla3 (122123621); pancreatic triacylglycerol lipase: 122115874, 122115875; pancreatic lipase-related protein 1: 122115779; pancreatic lipase-related protein 2: 122115858; gastric triacylglycerol lipase: Lipf (122115783); patatin-like phospholipase domain-containing protein 2: Pnpla2 (122102587); hepatic triacylglycerol lipase: Lipc (122114388); endothelial lipase: Lipg (122104429).
Step 2: 1,2-Diacyl-sn-glycerol => 1-Acylglycerol. 1,2-Diacyl-sn-glycerol + H2O <=> 1-Acylglycerol + Fatty acid (R02687, EC 3.1.1.3). Catalysed by bile salt-stimulated lipase: Cel; patatin-like phospholipase domain-containing protein 3: Pnpla3; pancreatic triacylglycerol lipase: 122115874, 122115875; pancreatic lipase-related protein 1: 122115779; pancreatic lipase-related protein 2: 122115858; gastric triacylglycerol lipase: Lipf; patatin-like phospholipase domain-containing protein 2: Pnpla2; hepatic triacylglycerol lipase: Lipc; endothelial lipase: Lipg.
Step 3: 1-Acylglycerol => Glycerol. 1-Acylglycerol + H2O <=> Glycerol + Fatty acid (R01351, EC 3.1.1.23). Catalysed by acylglycerol lipase: Mgll (122102515); abhydrolase domain-containing protein 16A: Abhd16a (122111377).

[Further reactions]
  Glycerol => sn-Glycerol 3-phosphate. ATP + Glycerol <=> ADP + sn-Glycerol 3-phosphate (R00847, EC 2.7.1.30). Catalysed by glycerol kinase: 122103940, Gk2 (122106797), Gk (122118589).
  1-Acylglycerol => 1-Acyl-sn-glycerol 3-phosphate. ATP + 1-Acylglycerol <=> ADP + 1-Acyl-sn-glycerol 3-phosphate (R02757, EC 2.7.1.94). Catalysed by acylglycerol kinase: Agk (122105977).
  1-Acylglycerol => 1,2-Diacyl-sn-glycerol. Acyl-CoA + 1-Acylglycerol <=> CoA + 1,2-Diacyl-sn-glycerol (R03755, EC 2.3.1.22). Catalysed by 2-acylglycerol O-acyltransferase 2: Mogat2 (122115707); DGAT1/2-independent enzyme synthesizing storage lipids: Tmem68 (122121931).
  1,2-Diacyl-sn-glycerol => Phosphatidate. ATP + 1,2-Diacyl-sn-glycerol <=> ADP + Phosphatidate (R02240, EC 2.7.1.107). Catalysed by diacylglycerol kinase (ATP): Dgkg (122097437), Dgkq (122102196), Dgke (122103220), Dgkz (122104890), Dgki (122105915), Dgkd (122107377), Dgkh (122112783), Dgkk (122121044), Dgkb (122121556), Dgka (122124049).
  Digalactosyl-diacylglycerol => 1,2-Diacyl-3-beta-D-galactosyl-sn-glycerol. Digalactosyl-diacylglycerol + H2O <=> 1,2-Diacyl-3-beta-D-galactosyl-sn-glycerol + D-Galactose (R04470, EC 3.2.1.22). Catalysed by alpha-galactosidase: Gla (122096890).
  Triacylglycerol => Fatty acid + 1,2-Diacyl-sn-glycerol. Glycerol + Fatty acid <=> Triacylglycerol (R01350, EC 3.1.1.34). Catalysed by lipoprotein lipase: Lpl (122125612).
  1-Acylglycerol => 1,2-Diacyl-sn-glycerol. 2,3-Dehydroacyl-CoA + 1-Acylglycerol <=> CoA + 1,2-Diacyl-sn-glycerol (R03756, EC 2.3.1.22). Catalysed by 2-acylglycerol O-acyltransferase 2: Mogat2; DGAT1/2-independent enzyme synthesizing storage lipids: Tmem68.
  Glycerone => Glycerone phosphate. ATP + Glycerone <=> ADP + Glycerone phosphate (R01011, EC 2.7.1.29). Catalysed by triose/dihydroxyacetone kinase / FAD-AMP lyase (cyclizing): Tkfc (122104884).
  Glycerol <=> D-Glyceraldehyde. Glycerol + NAD+ <=> D-Glyceraldehyde + NADH + H+ (R01036, EC 1.1.1.21). Catalysed by aldehyde reductase: 122099550, 122099554, 122099557.
  D-Glyceraldehyde <=> D-Glycerate. D-Glyceraldehyde + NAD+ + H2O <=> D-Glycerate + NADH + H+ (R01752, EC 1.2.1.3). Catalysed by aldehyde dehydrogenase (NAD+): Aldh2 (122098512), Aldh3a2 (122103182), Aldh1b1 (122122606); aldehyde dehydrogenase family 9 member A1: Aldh9a1 (122106062); aldehyde dehydrogenase family 7 member A1: Aldh7a1 (122103983).
  D-Glycerate => 2-Phospho-D-glycerate. D-Glycerate + ATP <=> 2-Phospho-D-glycerate + ADP (R08572, EC 2.7.1.165). Catalysed by glycerate 2-kinase: Glyctk (122095721).
  Glycerol <=> D-Glyceraldehyde. Glycerol + NADP+ <=> D-Glyceraldehyde + NADPH + H+ (R01041, EC 1.1.1.2, 1.1.1.21). Catalysed by alcohol dehydrogenase (NADP+): Akr1a1 (122107986); aldehyde reductase: 122099550, 122099554, 122099557.

This pathway is Glycerolipid metabolism - Dipodomys spectabilis (banner-tailed kangaroo rat).
KEGG pathway dsp00561
Class: Metabolism > Lipid metabolism

[Modules complete in this genome]
  Acylglycerol degradation (M00098)
  Triacylglycerol biosynthesis (M00089)
